One subsystem of Gut microbiome atlas model msp_0805, a genome-scale metabolic model of unclassified Roseburia (metagenomic species pangenome msp_0805): 13 reactions.
The model file names no subsystems; reactions are grouped by the subsystem or pathway that their identifiers have in BiGG, VMH, KEGG or MetaCyc, so a group may be only a fragment of its pathway.

1. ATP:D-ribose 5-phosphotransferase, EC 2.7.1.15
   ATP + D-Ribose → ADP + ribose-5-phosphate  (cytosol)

2. ATP:D-ribose-5-phosphate pyrophosphotransferase, EC 2.7.6.1
   ATP + ribose-5-phosphate → AMP + PRPP  (cytosol)

3. D-Ribose-5-phosphate ketol-isomerase, EC 5.3.1.6
   ribose-5-phosphate ⇌ D-Ribulose5-phosphate  (cytosol)

4. D-Ribulose-5-phosphate 3-epimerase, EC 5.1.3.1
   D-Ribulose5-phosphate ⇌ D-Xylulose5-phosphate  (cytosol)

5. D-Ribose 1,5-phosphomutase, EC 5.4.2.2, 5.4.2.7
   Ribose 1-phosphate ⇌ ribose-5-phosphate  (cytosol)

6. ATP:2-dehydro-3-deoxy-D-gluconate 6-phosphotransferase, EC 2.7.1.45
   ATP + 2-keto-3-deoxygluconate → ADP + 2-Keto-3-deoxy-6-phosphogluconate  (cytosol)

7. 2-dehydro-3-deoxy-D-gluconate-6-phosphate, EC 4.1.2.14
   2-Keto-3-deoxy-6-phosphogluconate ⇌ Pyruvate + Glyceraldehyde3-phosphate  (cytosol)

8. 2-Deoxy-D-ribose-5-phosphate acetaldehyde-lyase, EC 4.1.2.4
   deoxyribose-5-phosphate ⇌ Acetaldehyde + Glyceraldehyde3-phosphate  (cytosol)

9. Sedoheptulose-7-phosphate:D-glyceraldehyde-3-phosphate, EC 2.2.1.1
   Glyceraldehyde3-phosphate + Sedoheptulose7-phosphate → ribose-5-phosphate + D-Xylulose5-phosphate  (cytosol)

10. Sedoheptulose-7-phosphate:D-glyceraldehyde-3-phosphate, EC 2.2.1.2
   Glyceraldehyde3-phosphate + Sedoheptulose7-phosphate ⇌ D-fructose-6-phosphate + D-Erythrose4-phosphate  (cytosol)

11. 2-Deoxy-D-ribose 1-phosphate 1,5-phosphomutase, EC 5.4.2.7
   deoxyribose-1-phosphate ⇌ deoxyribose-5-phosphate  (cytosol)

12. Deoxyribokinase, EC 2.7.1.15
   ADP + deoxyribose-5-phosphate ⇌ ATP + Thyminose  (cytosol)

13. glycerate kinase, EC 2.7.1.31
   ATP + Glycerate → ADP + 2-Phospho-D-glycerate  (cytosol)

Subsystem: Pentose phosphate pathway